Organism: Mycobacterium tuberculosis H37Rv, genome GCF_000195955.2 (Actinomycetota); 5 of 5 orthologous groups of one pathway present.

- GcvP1, Glycine cleavage system protein P (pyridoxal-binding), N-terminal domain (COG0403; EC 1.4.4.2): Rv1832 (NP_216348.1, 941 aa)
- GcvP2, Glycine cleavage system protein P (pyridoxal-binding), C-terminal domain (COG1003; EC 1.4.4.2): Rv1832 (NP_216348.1, 941 aa)
- GcvT, Glycine cleavage system protein T (aminomethyltransferase) (COG0404; EC 2.1.2.10): Rv2211c (NP_216727.1, 379 aa)
- GcvH, Glycine cleavage system protein H (lipoate-binding) (COG0509): Rv1826 (NP_216342.1, 134 aa)
- Lpd, Dihydrolipoyl dehydrogenase (COG1249; EC 1.8.1.4): Rv0462 (NP_214976.1, 464 aa), Rv0794c (YP_177756.1, 499 aa), Rv2713 (NP_217229.1, 468 aa), Rv2855 (YP_177910.1, 459 aa), Rv3303c (NP_217820.1, 493 aa)

Pathway or system: Glycine cleavage.
